Organism: Rattus norvegicus (translated from human by orthology)
Evidence: text mining, prediction, high-throughput screens or automatic expansion of pathway diagrams; not curated as such by hand

Text-mined or predicted regulation:
1. Transcription factors without a cited paper, each regulates transcription of [this gene product]: A0A8I5ZMQ8, Egr1, Esr1, Ets1, Fos, Foxa1, Foxp1, Hnf4a, Mitf [PAZAR, DoRothEA confidence D]; A6KC47 [HOCOMOCO, PAZAR, DoRothEA confidence C]; Atf3, Max, Nfe2, Usf2 [ENCODE-proximal]; E2f4, Spi1 [ARACNe-GTEx, PAZAR, DoRothEA confidence D]

Target: Atp6v0b
Identifier: A0A8J8XD13